Sulfate assimilation in Panaeolus cyanescens

Class: Sulfur metabolism. Proteins placed by automatic annotation (unreviewed entries).

Member: adenylyl-sulfate kinase (EC 2.7.1.25); sulfate adenylyltransferase (EC 2.7.7.4). Genes: MET3 (CVT24_006174, A0A409V8M9)
  adenosine 5'-phosphosulfate + ATP = 3'-phosphoadenylyl sulfate + ADP + H(+) [RHEA:24152]
  sulfate + ATP + H(+) = adenosine 5'-phosphosulfate + diphosphate [RHEA:18133]
